Organism: Arabidopsis thaliana
Source: MapMan bin assignment (MapMan store resource 532)

Genes assigned to this bin (1):
- CARA (carbamoyl phosphate synthetase A)

MapMan bin: Amino acid metabolism > glutamate group amino acid biosynthesis > glutamate-derived amino acids > arginine > carbamoyl phosphate synthetase heterodimer > small subunit
Identifier: 4.1.1.2.1.2
Parent bin: Amino acid metabolism > glutamate group amino acid biosynthesis > glutamate-derived amino acids > arginine > carbamoyl phosphate synthetase heterodimer
